Galactose metabolism in Mogibacterium kristiansenii

Class: Carbohydrate metabolism. Proteins placed by automatic annotation (unreviewed entries).

Member: UDP-glucose 4-epimerase (EC 5.1.3.2). Genes: galE (FYJ65_07585, A0A6N7X9G7)
  UDP-alpha-D-glucose = UDP-alpha-D-galactose [RHEA:22168]
